L-leucine degradation in Vigna angularis var. angularis

Class: Amino-acid degradation. Proteins placed by automatic annotation (unreviewed entries).

Sub-pathway: (S)-3-hydroxy-3-methylglutaryl-CoA from 3-isovaleryl-CoA
Step 2 of 3: methylcrotonoyl-CoA carboxylase (EC 6.4.1.4). Genes: Vigan.01G276300 (VIGAN_01276300, A0A0S3R2W4)
  3-methylbut-2-enoyl-CoA + hydrogencarbonate + ATP = 3-methyl-(2E)-glutaconyl-CoA + ADP + phosphate + H(+) [RHEA:13589]
